Propanoate metabolism - Tritonibacter mobilis
KEGG pathway rmb00640
Organism: Tritonibacter mobilis (Prokaryotes > Bacteria > Alphaproteobacteria > Tritonibacter)
Genes are placed on KEGG's reference pathway by orthology. The organism may not use every step.
Class: Metabolism > Carbohydrate metabolism

## Propanoyl-CoA metabolism, propanoyl-CoA => succinyl-CoA (module M00741, partly present)
1) Propanoyl-CoA => (S)-Methylmalonyl-CoA. ATP + Propanoyl-CoA + HCO3- <=> ADP + Orthophosphate + (S)-Methylmalonyl-CoA (R01859, EC 6.4.1.3). Catalysed by propionyl-CoA carboxylase alpha subunit: K529_004760; propionyl-CoA carboxylase beta subunit: K529_004725.
2) (S)-Methylmalonyl-CoA <=> (R)-Methylmalonyl-CoA. Reaction R02765. No gene is listed for this step.
3) (R)-Methylmalonyl-CoA <=> Succinyl-CoA (R00833, EC 5.4.99.2). Catalysed by methylmalonyl-CoA mutase: K529_004780.

## Further reactions
- Propenoyl-CoA <=> 3-Hydroxypropionyl-CoA. 3-Hydroxypropionyl-CoA <=> Propenoyl-CoA + H2O (R03045, EC 4.2.1.17). Catalysed by 3-hydroxyacyl-CoA dehydrogenase / enoyl-CoA hydratase / 3-hydroxybutyryl-CoA epimerase: K529_005765.
- 3-Oxopropanoate => Acetyl-CoA. 3-Oxopropanoate + CoA + NAD+ <=> Acetyl-CoA + CO2 + NADH + H+ (R00705, EC 1.2.1.18, 1.2.1.27). Catalysed by malonate-semialdehyde dehydrogenase (acetylating) / methylmalonate-semialdehyde dehydrogenase: K529_007855.
- 3-Oxopropanoate => Acetyl-CoA. 3-Oxopropanoate + CoA + NADP+ <=> Acetyl-CoA + CO2 + NADPH + H+ (R00706, EC 1.2.1.18). Catalysed by malonate-semialdehyde dehydrogenase (acetylating) / methylmalonate-semialdehyde dehydrogenase: K529_007855.
- Oxaloacetate + Propanoyl-CoA <=> 2-Methylcitrate. 2-Methylcitrate + CoA <=> Propanoyl-CoA + Oxaloacetate + H2O (R00931, EC 2.3.3.5). Catalysed by 2-methylcitrate synthase: K529_004910.
- 2-Methylcitrate => (Z)-But-2-ene-1,2,3-tricarboxylate. 2-Methylcitrate <=> (Z)-But-2-ene-1,2,3-tricarboxylate + H2O (R04424, EC 4.2.1.79). Catalysed by 2-methylcitrate dehydratase: K529_004915.
- (Z)-But-2-ene-1,2,3-tricarboxylate <=> (2S,3R)-3-Hydroxybutane-1,2,3-tricarboxylate. (2S,3R)-3-Hydroxybutane-1,2,3-tricarboxylate <=> (Z)-But-2-ene-1,2,3-tricarboxylate + H2O (R04425, EC 4.2.1.99). Catalysed by aconitate hydratase 2 / 2-methylisocitrate dehydratase: K529_008250; aconitate hydratase A / 2-methylisocitrate dehydratase: K529_008350.
- (2S,3R)-3-Hydroxybutane-1,2,3-tricarboxylate <=> Succinate. (2S,3R)-3-Hydroxybutane-1,2,3-tricarboxylate <=> Pyruvate + Succinate (R00409, EC 4.1.3.30). Catalysed by methylisocitrate lyase: K529_004905.
- Propanoyl-CoA <=> Propionyladenylate. Propionyladenylate + CoA <=> AMP + Propanoyl-CoA (R00926, EC 6.2.1.1, 6.2.1.17). Catalysed by acetyl-CoA synthetase: K529_009660; propionyl-CoA synthetase: prpE (K529_005670).
- Propionyladenylate <=> Propanoate. ATP + Propanoate <=> Diphosphate + Propionyladenylate (R01354, EC 6.2.1.1, 6.2.1.17). Catalysed by acetyl-CoA synthetase: K529_009660; propionyl-CoA synthetase: prpE.
- Thiamin diphosphate + 2-Oxobutanoate => 2-(alpha-Hydroxypropyl)thiamine diphosphate. 2-Oxobutanoate + Thiamin diphosphate <=> 2-(alpha-Hydroxypropyl)thiamine diphosphate + CO2 (R10996, EC 1.2.4.4). Catalysed by 2-oxoisovalerate dehydrogenase E1 component subunit alpha: K529_013615; 2-oxoisovalerate dehydrogenase E1 component subunit beta: K529_013610.
- 2-(alpha-Hydroxypropyl)thiamine diphosphate + Enzyme N6-(lipoyl)lysine <=> Enzyme N6-(S-propyldihydrolipoyl)lysine + Thiamin diphosphate (R10997, EC 1.2.4.4). Catalysed by 2-oxoisovalerate dehydrogenase E1 component subunit alpha: K529_013615; 2-oxoisovalerate dehydrogenase E1 component subunit beta: K529_013610.
- Enzyme N6-(S-propyldihydrolipoyl)lysine => Enzyme N6-(dihydrolipoyl)lysine + Propanoyl-CoA. Propanoyl-CoA + Enzyme N6-(dihydrolipoyl)lysine <=> CoA + Enzyme N6-(S-propyldihydrolipoyl)lysine (R10998, EC 2.3.1.168). Catalysed by 2-oxoisovalerate dehydrogenase E2 component (dihydrolipoyl transacylase): K529_013605.
- Enzyme N6-(dihydrolipoyl)lysine => Enzyme N6-(lipoyl)lysine. Enzyme N6-(dihydrolipoyl)lysine + NAD+ <=> Enzyme N6-(lipoyl)lysine + NADH + H+ (R07618, EC 1.8.1.4). Catalysed by dihydrolipoyl dehydrogenase: K529_007910, K529_013600, K529_020665.
- Propenoyl-CoA => Propanoyl-CoA. Propanoyl-CoA + NADP+ <=> Propenoyl-CoA + NADPH + H+ (R00919, EC 1.3.1.-). Catalysed by acrylyl-CoA reductase (NADPH): K529_006365.
- beta-Alanine <=> 3-Oxopropanoate. beta-Alanine + 2-Oxoglutarate <=> 3-Oxopropanoate + L-Glutamate (R00908, EC 2.6.1.19). Catalysed by 4-aminobutyrate aminotransferase: K529_021075.
- Acetyl-CoA => Malonyl-CoA. ATP + Acetyl-CoA + HCO3- <=> ADP + Orthophosphate + Malonyl-CoA (R00742, EC 6.4.1.2). Catalysed by acetyl-CoA carboxylase, biotin carboxylase subunit: K529_005990, K529_021100; acetyl-CoA carboxylase carboxyl transferase subunit alpha: K529_018985; acetyl-CoA carboxylase carboxyl transferase subunit beta: K529_012960; acetyl-CoA carboxylase biotin carboxyl carrier protein: K529_005995, K529_021095.
- Malonyl-CoA => Acetyl-CoA. Malonyl-CoA <=> Acetyl-CoA + CO2 (R00233, EC 4.1.1.9). Catalysed by malonyl-CoA decarboxylase: K529_018605.
- (S)-Methylmalonate semialdehyde => Propanoyl-CoA. (S)-Methylmalonate semialdehyde + CoA + NAD+ <=> Propanoyl-CoA + CO2 + NADH + H+ (R00935, EC 1.2.1.27). Catalysed by malonate-semialdehyde dehydrogenase (acetylating) / methylmalonate-semialdehyde dehydrogenase: K529_007855.
- Succinate <=> Succinyl-CoA. ATP + Succinate + CoA <=> ADP + Orthophosphate + Succinyl-CoA (R00405, EC 6.2.1.5). Catalysed by succinyl-CoA synthetase alpha subunit: K529_020700; succinyl-CoA synthetase beta subunit: sucC (K529_020715).

## Other genes on the map
- K529_006135: acetyl-coenzyme

## Modules complete in this genome
- Methylcitrate cycle (M00982)
